Organism: Micromonospora marina. Proteins placed by automatic annotation (unreviewed entries).

Sub-pathway: L-serine from 3-phospho-D-glycerate
Step 1 of 3: phosphoglycerate dehydrogenase (EC 1.1.1.95); 2-oxoglutarate reductase (EC 1.1.1.399). Genes: GA0070215_112110 (A0A1C4YRV7)
  (2R)-3-phosphoglycerate + NAD(+) = 3-phosphooxypyruvate + NADH + H(+) [RHEA:12641]
  (R)-2-hydroxyglutarate + NAD(+) = 2-oxoglutarate + NADH + H(+) [RHEA:49612]
Step 2 of 3: phosphoserine transaminase (EC 2.6.1.52). Genes: GA0070215_107148 (A0A1C4XGU6)
  O-phospho-L-serine + 2-oxoglutarate = 3-phosphooxypyruvate + L-glutamate [RHEA:14329]
  4-(phosphooxy)-L-threonine + 2-oxoglutarate = (R)-3-hydroxy-2-oxo-4-phosphooxybutanoate + L-glutamate [RHEA:16573]

Pathway: L-serine biosynthesis (amino-acid biosynthesis) in Micromonospora marina.
